Organism: Vreelandella sulfidaeris. Proteins placed by automatic annotation (unreviewed entries).

Member: ribonucleoside-diphosphate reductase (EC 1.17.4.1). Genes: DQ400_01865 (A0A365TTT0), nrdF (DQ400_01860, A0A365TVJ5)
  a 2'-deoxyribonucleoside 5'-diphosphate + [thioredoxin]-disulfide + H2O = a ribonucleoside 5'-diphosphate + [thioredoxin]-dithiol [RHEA:23252]

Pathway: DNA replication (genetic information processing) in Vreelandella sulfidaeris.
